EMBL GEMs Chitinophaga sancti DSM 784: Murein Biosynthesis
Organism: Chitinophaga sancti DSM 784
9 reactions and 5 genes.
The model file names no subsystems; reactions are grouped by the subsystem or pathway that their identifiers have in BiGG, VMH, KEGG or MetaCyc, so a group may be only a fragment of its pathway.

1. Murein D,D-carboxypeptidase (murein5p3p) (periplasm), EC 3.4.16.4
   H2O + Two linked disacharide pentapeptide and tripeptide murein units (uncrosslinked, middle of chain) → D-Alanine + Two linked disacharide tetrapeptide and tripeptide murein units (uncrosslinked, middle of chain)  (periplasm)

2. Murein polymerizing transglycosylase
   2 Undecaprenyl-diphospho-N-acetylmuramoyl-(N-acetylglucosamine)-L-ala-D-glu-meso-2,6-diaminopimeloyl-D-ala-D-ala [cytosol] → 2 H+ [cytosol] + 2 Undecaprenyl diphosphate [cytosol] + Two linked disacharide pentapeptide murein units (uncrosslinked, middle of chain) [periplasm]
   Genes: WP_072359143.1 or WP_072360997.1 or WP_072364241.1

3. Murein crosslinking transpeptidase 1A:(A2pm->D-ala) (periplasm)
   Two linked disacharide pentapeptide murein units (uncrosslinked, middle of chain) → D-Alanine + Two disacharide linked murein units, pentapeptide crosslinked tetrapeptide (A2pm->D-ala) (middle of chain)  (periplasm)
   Genes: WP_072364264.1

4. Murein D,D-carboxypeptidase (murein5px4p) (periplasm), EC 3.4.16.4
   H2O + Two disacharide linked murein units, pentapeptide crosslinked tetrapeptide (A2pm->D-ala) (middle of chain) → D-Alanine + Two disacharide linked murein units, tetrapeptide corsslinked tetrapeptide (A2pm->D-ala) (middle of chain)  (periplasm)

5. Murein crosslinking transpeptidase 1B:(A2pm->A2pm) (periplasm)
   Two linked disacharide pentapeptide murein units (uncrosslinked, middle of chain) → D-Alanyl-D-alanine + Two disacharide linked murein units, pentapeptide corsslinked tripeptide (A2pm->A2pm) (middle of chain)  (periplasm)
   Genes: WP_072364264.1

6. Murein L,D-carboxypeptidase (murein5px3p) (periplasm), EC 3.4.17.13
   H2O + Two disacharide linked murein units, pentapeptide corsslinked tripeptide (A2pm->A2pm) (middle of chain) → D-Alanyl-D-alanine + Two disacharide linked murein units, tripeptide crosslinked tripeptide (A2pm->A2pm) (middle of chain)  (periplasm)

7. Murein polymerizing transglycosylase 2 (three linked units)
   Undecaprenyl-diphospho-N-acetylmuramoyl-(N-acetylglucosamine)-L-ala-D-glu-meso-2,6-diaminopimeloyl-D-ala-D-ala [cytosol] + Two linked disacharide pentapeptide murein units (uncrosslinked, middle of chain) [periplasm] → H+ [cytosol] + Undecaprenyl diphosphate [cytosol] + Three linked disacharide pentapeptide murein units (uncrosslinked, middle of chain) [periplasm]
   Genes: WP_072356991.1 or WP_072364241.1

8. Murein crosslinking transpeptidase 1A:(A2pm->D-ala) (periplasm)
   Three linked disacharide pentapeptide murein units (uncrosslinked, middle of chain) → 2 D-Alanine + Three disacharide linked murein units (pentapeptide crosslinked tetrapeptide (A2pm->D-ala) tetrapeptide corsslinked tetrapeptide (A2pm->D-ala)) (middle of chain)  (periplasm)
   Genes: WP_072364264.1

9. Murein D,D-carboxypeptidase (murein5px4px4p) (periplasm), EC 3.4.16.4
   H2O + Three disacharide linked murein units (pentapeptide crosslinked tetrapeptide (A2pm->D-ala) tetrapeptide corsslinked tetrapeptide (A2pm->D-ala)) (middle of chain) → D-Alanine + Three disacharide linked murein units (tetrapeptide crosslinked tetrapeptide (A2pm->D-ala) & tetrapeptide corsslinked tetrapeptide (A2pm->D-ala)) (middle of chain)  (periplasm)

Genes: WP_072364264.1, WP_072359143.1, WP_072360997.1, WP_072364241.1, WP_072356991.1